EMBL GEMs Microbulbifer yueqingensis CGMCC 1 10658: Transport, Outer Membrane Porin
Organism: Microbulbifer yueqingensis CGMCC 1 10658
57 reactions and 3 genes.
The model file names no subsystems; reactions are grouped by the subsystem or pathway that their identifiers have in BiGG, VMH, KEGG or MetaCyc, so a group may be only a fragment of its pathway.

reaction | equation | compartment | EC | gene rule | PMID
LalaDgluMdap (tripeptide) transport via diffusion (extracellular to periplasm) | L-alanine-D-glutamate-meso-2,6-diaminoheptanedioate [extracellular space] <=> L-alanine-D-glutamate-meso-2,6-diaminoheptanedioate [periplasm] | several | - | - | -
LalaDgluMdapDala (pentapeptide) transport via diffusion (extracellular to periplasm) | L-alanine-D-glutamate-meso-2,6-diaminoheptanedioate-D-alanine [extracellular space] <=> L-alanine-D-glutamate-meso-2,6-diaminoheptanedioate-D-alanine [periplasm] | several | - | - | -
Acetate transport via diffusion (extracellular to periplasm) | Acetate [extracellular space] <=> Acetate [periplasm] | several | - | WP_091508237.1 or WP_091510830.1 | -
Adenine transport via diffusion (extracellular to periplasm) | Adenine [extracellular space] <=> Adenine [periplasm] | several | - | - | -
Butyrate transport via diffusion (extracellular to periplasm) | Butyrate (n-C4:0) [extracellular space] <=> Butyrate (n-C4:0) [periplasm] | several | - | WP_091508237.1 or WP_091510830.1 | -
Calcium (Ca+2) transport via diffusion (extracellular to periplasm) | Calcium [extracellular space] <=> Calcium [periplasm] | several | 3.6.3.8 | WP_091508237.1 or WP_091510830.1 | -
Cadmium (Cd+2) transport via diffusion (extracellular to periplasm) | Cadmium [extracellular space] <=> Cadmium [periplasm] | several | - | WP_091508237.1 or WP_091510830.1 | -
Chloride (Cl-1) transport via diffusion (extracellular to periplasm) | Chloride [extracellular space] <=> Chloride [periplasm] | several | - | WP_091508237.1 or WP_091510830.1 | -
CO2 transport via diffusion (extracellular to periplasm) | CO2 [extracellular space] <=> CO2 [periplasm] | several | - | WP_091508237.1 or WP_091510830.1 | -
Cobalt (Co+2) transport via diffusion (extracellular to periplasm) | Co2+ [extracellular space] <=> Co2+ [periplasm] | several | - | WP_091508237.1 or WP_091510830.1 | -
Copper (Cu+2) transport via diffusion (extracellular to periplasm) | Cu2+ [extracellular space] <=> Cu2+ [periplasm] | several | - | WP_091508237.1 or WP_091510830.1 | -
Copper (Cu+1) transport via diffusion (extracellular to periplasm) | Cu+ [extracellular space] <=> Cu+ [periplasm] | several | - | WP_091508237.1 or WP_091510830.1 | -
L-cysteine transport via diffusion (extracellular to periplasm) | L-Cysteine [extracellular space] <=> L-Cysteine [periplasm] | several | - | - | -
Decanoate transport via diffusion (extracellular to periplasm) | Decanoate (n-C10:0) [extracellular space] <=> Decanoate (n-C10:0) [periplasm] | several | - | - | -
Ethanol transport via diffusion (extracellular to periplasm) | Ethanol [extracellular space] <=> Ethanol [periplasm] | several | - | WP_091508237.1 or WP_091510830.1 | -
Iron (II) transport via diffusion (extracellular to periplasm) | Fe2+ [extracellular space] <=> Fe2+ [periplasm] | several | - | WP_091508237.1 or WP_091510830.1 | -
Iron (III) transport via diffusion (extracellular to periplasm) | Fe3+ [extracellular space] <=> Fe3+ [periplasm] | several | - | WP_091508237.1 or WP_091510830.1 | -
Formate transport via diffusion (extracellular to periplasm) | Formate [extracellular space] <=> Formate [periplasm] | several | - | WP_091508237.1 or WP_091510830.1 | -
D-fructose transport via diffusion (extracellular to periplasm) | D-Fructose [extracellular space] <=> D-Fructose [periplasm] | several | - | - | -
Glycero-3-phosphocholine transport via diffusion (extracellular to periplasm) | Sn-Glycero-3-phosphocholine [extracellular space] <=> Sn-Glycero-3-phosphocholine [periplasm] | several | - | - | -
Glycero-3-phospho-1-inositol transport via diffusion (extracellular to periplasm) | Sn-Glycero-3-phospho-1-inositol [extracellular space] <=> Sn-Glycero-3-phospho-1-inositol [periplasm] | several | - | - | -
Glycerophosphserine transport via diffusion (extracellular to periplasm) | Glycerophosphoserine [extracellular space] <=> Glycerophosphoserine [periplasm] | several | - | - | -
D-galactose transport via diffusion (extracellular to periplasm) | D-Galactose [extracellular space] <=> D-Galactose [periplasm] | several | - | - | -
D-gluconate transport via diffusion (extracellular to periplasm) | D-Gluconate [extracellular space] <=> D-Gluconate [periplasm] | several | - | - | -
Glucose transport via diffusion (extracellular to periplasm) | D-Glucose [extracellular space] <=> D-Glucose [periplasm] | several | - | - | -
D-glucuronat transport via diffusion (extracellular to periplasm) | D-Glucuronate [extracellular space] <=> D-Glucuronate [periplasm] | several | - | WP_091508237.1 or WP_091510830.1 | -
Glycerol-3-phosphate transport via diffusion (extracellular to periplasm) | Glycerol 3-phosphate [extracellular space] <=> Glycerol 3-phosphate [periplasm] | several | - | - | -
Glycerol transport via diffusion (extracellular to periplasm) | Glycerol [extracellular space] <=> Glycerol [periplasm] | several | - | WP_091508237.1 or WP_091510830.1 | -
H2O transport via diffusion (extracellular to periplasm) | H2O [extracellular space] <=> H2O [periplasm] | several | - | WP_091508237.1 or WP_091510830.1 or WP_091511540.1 (can also be spontaneous) | -
Hydrogen transport via diffusion (extracellular to periplasm) | H2 [extracellular space] <=> H2 [periplasm] | several | - | WP_091508237.1 or WP_091510830.1 | -
Proton transport via diffusion (extracellular to periplasm) | H+ [extracellular space] <=> H+ [periplasm] | several | - | WP_091508237.1 or WP_091510830.1 | -
Hypoxanthine transport via diffusion (extracellular to periplasm) | Hypoxanthine [extracellular space] <=> Hypoxanthine [periplasm] | several | - | WP_091508237.1 or WP_091510830.1 | -
L-isoleucine transport via diffusion (extracellular to periplasm) | L-Isoleucine [extracellular space] <=> L-Isoleucine [periplasm] | several | - | WP_091508237.1 or WP_091510830.1 | -
Inositol transport via diffusion (extracellular to periplasm) | Myo-Inositol [extracellular space] <=> Myo-Inositol [periplasm] | several | - | - | -
Potassium transport via diffusion (extracellular to periplasm) | Potassium [extracellular space] <=> Potassium [periplasm] | several | - | WP_091508237.1 or WP_091510830.1 | -
Lactose transport via diffusion (extracellular to periplasm) | Lactose [extracellular space] <=> Lactose [periplasm] | several | - | - | -
L-leucine transport via diffusion (extracellular to periplasm) | L-Leucine [extracellular space] <=> L-Leucine [periplasm] | several | - | WP_091508237.1 or WP_091510830.1 | -
Methanol transport via diffusion (extracellular to periplasm) | Methanol [extracellular space] <=> Methanol [periplasm] | several | - | WP_091508237.1 or WP_091510830.1 | -
Magnesium (Mg+2) transport via diffusion (extracellular to periplasm) | Magnesium [extracellular space] <=> Magnesium [periplasm] | several | - | WP_091508237.1 or WP_091510830.1 | -
Manganese (Mn+2) transport via diffusion (extracellular to periplasm) | Mn2+ [extracellular space] <=> Mn2+ [periplasm] | several | - | WP_091508237.1 or WP_091510830.1 | -
Molybdate transport via diffusion (extracellular to periplasm) | Molybdate [extracellular space] <=> Molybdate [periplasm] | several | - | WP_091508237.1 or WP_091510830.1 | -
Nitrious oxide transport via diffusion (extracellular to periplasm) | Nitrous oxide [extracellular space] <=> Nitrous oxide [periplasm] | several | - | - | -
Sodium transport via diffusion (extracellular to periplasm) | Sodium [extracellular space] <=> Sodium [periplasm] | several | - | WP_091508237.1 or WP_091510830.1 | -
Ammonia transport via diffusion (extracellular to periplasm) | Ammonium [extracellular space] <=> Ammonium [periplasm] | several | - | WP_091508237.1 or WP_091510830.1 (can also be spontaneous) | -
Nickel transport via diffusion (extracellular to periplasm) | Nickel [extracellular space] <=> Nickel [periplasm] | several | - | WP_091508237.1 or WP_091510830.1 | -
Nitrite transport via diffusion (extracellular to periplasm) | Nitrite [extracellular space] <=> Nitrite [periplasm] | several | - | WP_091508237.1 or WP_091510830.1 | -
Nitrate transport via diffusion (extracellular to periplasm) | Nitrate [extracellular space] <=> Nitrate [periplasm] | several | - | WP_091508237.1 or WP_091510830.1 | -
Octanoate transport via diffusion (extracellular to periplasm) | Octanoate (n-C8:0) [extracellular space] <=> Octanoate (n-C8:0) [periplasm] | several | - | - | -
Phosphate transport via diffusion (extracellular to periplasm) | Phosphate [extracellular space] <=> Phosphate [periplasm] | several | - | WP_091508237.1 or WP_091510830.1 | -
Propionate transport via diffusion | Propionate (n-C3:0) [extracellular space] <=> Propionate (n-C3:0) [periplasm] | several | - | WP_091508237.1 or WP_091510830.1 | -
L-Prolinylglycine transport via diffusion (extracellular to periplasm) | L-Prolinylglycine [extracellular space] <=> L-Prolinylglycine [periplasm] | several | - | - | -
Pyruvate transport via diffusion (extracellular to periplasm) | Pyruvate [extracellular space] <=> Pyruvate [periplasm] | several | - | WP_091508237.1 or WP_091510830.1 | -
Sulfate transport via diffusion (extracellular to periplasm) | Sulfate [extracellular space] <=> Sulfate [periplasm] | several | - | WP_091508237.1 or WP_091510830.1 | -
Taurine transport via diffusion (extracellular to periplasm) | Taurine [extracellular space] <=> Taurine [periplasm] | several | - | WP_091508237.1 or WP_091510830.1 | -
L-threonine transport via diffusion (extracellular to periplasm) | L-Threonine [extracellular space] <=> L-Threonine [periplasm] | several | - | - | -
L-valine transport via diffusion (extracellular to periplasm) | L-Valine [extracellular space] <=> L-Valine [periplasm] | several | - | WP_091508237.1 or WP_091510830.1 | -
Zinc (Zn+2) transport via diffusion (extracellular to periplasm) | Zinc [extracellular space] <=> Zinc [periplasm] | several | - | WP_091508237.1 or WP_091510830.1 | -

Genes: WP_091508237.1, WP_091510830.1, WP_091511540.1